Organism: Senegalimassilia faecalis. Proteins placed by automatic annotation (unreviewed entries).

Sub-pathway: L-serine from 3-phospho-D-glycerate
Step 1 of 3: phosphoglycerate dehydrogenase (EC 1.1.1.95); 2-oxoglutarate reductase (EC 1.1.1.399). Genes: ET524_07110 (A0A4Q2K2N2), ET524_10040 (A0A4Q2K349)
  (2R)-3-phosphoglycerate + NAD(+) = 3-phosphooxypyruvate + NADH + H(+) [RHEA:12641]
  (R)-2-hydroxyglutarate + NAD(+) = 2-oxoglutarate + NADH + H(+) [RHEA:49612]
Step 2 of 3: phosphoserine transaminase (EC 2.6.1.52). Genes: serC (ET524_08390, A0A4Q2K4D5)
  O-phospho-L-serine + 2-oxoglutarate = 3-phosphooxypyruvate + L-glutamate [RHEA:14329]
  4-(phosphooxy)-L-threonine + 2-oxoglutarate = (R)-3-hydroxy-2-oxo-4-phosphooxybutanoate + L-glutamate [RHEA:16573]

Pathway: L-serine biosynthesis (amino-acid biosynthesis) in Senegalimassilia faecalis.
